EMBL GEMs Desulfovibrio dechloracetivorans BerOc1: Cysteine Metabolism
Organism: Desulfovibrio dechloracetivorans BerOc1
8 reactions and 13 genes.
The model file names no subsystems; reactions are grouped by the subsystem or pathway that their identifiers have in BiGG, VMH, KEGG or MetaCyc, so a group may be only a fragment of its pathway.

1. Sulfate adenyltransferase (SADT2), EC 2.7.7.4
   ATP + GTP + H2O + Sulfate -> Adenosine 5'-phosphosulfate + GDP + Phosphate + Diphosphate  (cytosol)
   Genes: WP_071546588.1

2. Adenylyl-sulfate kinase (ADSK), EC 2.7.1.25
   Adenosine 5'-phosphosulfate + ATP -> ADP + H+ + 3'-Phosphoadenylyl sulfate  (cytosol)
   Genes: WP_071543799.1 or WP_071544697.1

3. Phosphoadenylyl-sulfate reductase (thioredoxin) (PAPSR), EC 1.8.4.8
   3'-Phosphoadenylyl sulfate + Reduced thioredoxin -> 2 H+ + Adenosine 3',5'-bisphosphate + Sulfite + Oxidized thioredoxin  (cytosol)
   Genes: WP_071546139.1 or WP_071547203.1

4. 3',5'-bisphosphate nucleotidase (BPNT), EC 3.1.3.7
   H2O + Adenosine 3',5'-bisphosphate -> AMP + Phosphate  (cytosol)
   Genes: WP_071547283.1

5. Serine O-acetyltransferase (SERAT), EC 2.3.1.30
   Acetyl-CoA + L-Serine <-> O-Acetyl-L-serine + CoA  (cytosol)
   Genes: WP_071547320.1

6. Cysteine synthase (CYSS), EC 2.5.1.65
   O-Acetyl-L-serine + Hydrogen sulfide -> Acetate + L-Cysteine + H+  (cytosol)
   Genes: WP_071544425.1 or WP_071546475.1 or WP_071547273.1 or WP_071547321.1

7. Cysteine transaminase (CYSTA), EC 2.6.1.3
   2-Oxoglutarate + L-Cysteine <-> L-Glutamate + Mercaptopyruvate  (cytosol)
   Genes: WP_071547395.1

8. O-acetyl-L-serine sulfhydrylase (SLCYSS), EC 2.5.1.47
   O-Acetyl-L-serine + Thiosulfate -> Acetate + S-Sulfo-L-cysteine  (cytosol)
   Genes: WP_071544256.1